Protoporphyrin-IX biosynthesis in Cellulomonas flavigena DSM 20109

Class: Porphyrin-containing compound metabolism. Proteins placed by automatic annotation (unreviewed entries).

Sub-pathway: 5-aminolevulinate from L-glutamyl-tRNA(Glu)
Step 1 of 2: glutamyl-tRNA reductase (EC 1.2.1.70). Genes: hemA (Cfla_3434, D5UCS3)
  (S)-4-amino-5-oxopentanoate + tRNA(Glu) + NADP(+) = L-glutamyl-tRNA(Glu) + NADPH + H(+) [RHEA:12344]
Step 2 of 2: glutamate-1-semialdehyde 2,1-aminomutase (EC 5.4.3.8). Genes: hemL (Cfla_3440, D5UCS9)
  (S)-4-amino-5-oxopentanoate = 5-aminolevulinate [RHEA:14265]

Sub-pathway: coproporphyrinogen-III from 5-aminolevulinate
Step 1 of 4: porphobilinogen synthase (EC 4.2.1.24). Genes: Cfla_3439 (D5UCS8)
  2 5-aminolevulinate = porphobilinogen + 2 H2O + H(+) [RHEA:24064]
Step 3 of 4: uroporphyrinogen-III synthase (EC 4.2.1.75). Genes: Cfla_3438 (D5UCS7)
  hydroxymethylbilane = uroporphyrinogen III + H2O [RHEA:18965]
Step 4 of 4: uroporphyrinogen decarboxylase (EC 4.1.1.37). Genes: hemE (Cfla_3435, D5UCS4)
  uroporphyrinogen III + 4 H(+) = coproporphyrinogen III + 4 CO2 [RHEA:19865]
